One subsystem of AGORA2 Clostridium disporicum 2789STDY5608827, a genome-scale metabolic model of Clostridium disporicum 2789STDY5608827, version 2.01: 10 reactions and 8 genes.

- D-ribulose 5-phosphate(2-) -> 3,4-dihydroxy-2-butanone 4-phosphate + Formate + H+ in the cytosol. 3,4-Dihydroxy-2-butanone-4-phosphate synthase (EC 4.1.99.12), encoded by ARA36_RS01360 and ARA36_RS01360.
- 4-(1-D-Ribitylamino)-5-aminouracil + 3,4-dihydroxy-2-butanone 4-phosphate -> 6,7-Dimethyl-8-(1-D-ribityl)lumazine + 2 H2O + phosphate in the cytosol. riboflavin synthase (EC 2.5.1.9), encoded by ARA36_RS01355.
- 2 6,7-Dimethyl-8-(1-D-ribityl)lumazine -> 4-(1-D-Ribitylamino)-5-aminouracil + Riboflavin in the cytosol. riboflavin synthase (EC 2.5.1.9), encoded by ARA36_RS01365.
- ATP + Riboflavin -> ADP + FMN + H+ in the cytosol. Riboflavin Kinase (EC 2.7.1.26), encoded by ARA36_RS05170 and ARA36_RS05170.
- ATP + FMN + H+ -> FAD + Diphosphate in the cytosol. FMN Adenylyltransferase (EC 2.7.7.2), encoded by ARA36_RS05170 and ARA36_RS05170.
- GTP + 3 H2O -> 2,5-Diamino-6-hydroxy-4-(5-phosphoribosylamino)-pyrimidine + Formate + 2 H+ + Diphosphate in the cytosol. GTP cyclohydrolase II (EC 3.5.4.25), encoded by ARA36_RS01360.
- 2,5-Diamino-6-hydroxy-4-(5-phosphoribosylamino)-pyrimidine + H2O + H+ -> 5-Amino-6-(5-phosphoribosylamino)uracil + Ammonium in the cytosol. diaminohydroxyphosphoribosylaminopyrimidine deaminase (EC 3.5.4.26), encoded by ARA36_RS01370 and ARA36_RS01370.
- 5-Amino-6-(5-phosphoribosylamino)uracil + H+ + NADPH -> 5-Amino-6-(5-phosphoribitylamino)uracil + NADP+ in the cytosol. 5-amino-6-(5-phosphoribosylamino)uracil reductase (EC 1.1.1.193), encoded by ARA36_RS01370.
- ATP + GTP -> AMP + Guanosine 3-diphosphate 5-triphosphate + H+ in the cytosol. GTP diphosphokinase (EC 2.7.6.5), encoded by ARA36_RS08015 or ARA36_RS14430.
- H2O + NMN -> phosphate + N-Ribosylnicotinamide in the cytosol. 5-Nucleotidase (dTMP) (EC 3.1.3.35, 3.1.3.5, 3.1.3.89), encoded by ARA36_RS13220.

Subsystem: Vitamin B2 metabolism